PK09312.1 targets (part 6 of 9)
Cannabis sativa, PlantRegMap

Method: promoter scan with the factor's binding motif, no further support

Genes with the motif in their promoter, continued:
PK15047.2_2, PK15053.1, PK15056.1, PK15058.1_2, PK15060.1, PK15061.2, PK15062.1_2, PK15062.1_3, PK15064.1, PK15065.1, PK15066.1_4, PK15066.2_4, PK15068.1_2, PK15069.1, PK15072.2, PK15073.1_2, PK15073.2_2, PK15074.1_2, PK15076.1, PK15076.1_4, PK15076.1_6, PK15078.1_3, PK15078.1_4, PK15078.3, PK15081.1,
PK15084.1, PK15085.1, PK15092.1, PK15092.3, PK15094.1, PK15097.1_2, PK15099.2, PK15100.1, PK15100.1_3, PK15101.1, PK15101.1_2, PK15101.2_2, PK15102.1, PK15104.1, PK15104.1_2, PK15106.1, PK15111.1_2, PK15114.3, PK15120.1_3, PK15121.1, PK15123.1, PK15124.1, PK15133.1, PK15133.1_3, PK15133.2,
PK15133.2_2, PK15136.1, PK15136.1_2, PK15136.1_4, PK15137.2, PK15142.1, PK15143.1, PK15143.1_2, PK15146.1_2, PK15147.1, PK15147.1_2, PK15147.1_3, PK15148.1, PK15149.1_2, PK15149.1_3, PK15150.1_2, PK15150.1_3, PK15150.2_2, PK15150.2_3, PK15152.1_2, PK15155.1_3, PK15158.1, PK15159.1, PK15159.1_3, PK15161.1,
PK15161.2, PK15165.1, PK15165.1_3, PK15165.1_4, PK15167.1_2, PK15168.1, PK15169.1, PK15170.1, PK15171.1, PK15174.1, PK15175.1, PK15176.1_2, PK15179.1_2, PK15179.2, PK15179.2_2, PK15179.3, PK15181.1, PK15181.1_2, PK15182.1, PK15184.1, PK15186.3, PK15188.1, PK15189.1, PK15190.2, PK15191.1,
PK15193.1, PK15193.1_2, PK15195.2, PK15196.1, PK15196.1_2, PK15202.1, PK15203.1_3, PK15203.1_4, PK15207.1_3, PK15210.1, PK15210.1_3, PK15213.1_2, PK15213.1_3, PK15215.1, PK15215.2, PK15217.1, PK15217.1_2, PK15220.1_2, PK15224.1, PK15227.1, PK15227.1_9, PK15228.1, PK15228.2, PK15229.1, PK15232.1,
PK15233.1, PK15234.1_2, PK15235.1, PK15240.1_3, PK15241.1, PK15241.1_2, PK15244.1, PK15244.1_2, PK15247.1, PK15247.3, PK15247.5, PK15248.1, PK15248.1_2, PK15250.1, PK15250.1_2, PK15250.2, PK15250.2_2, PK15253.1, PK15253.1_2, PK15254.1, PK15254.1_2, PK15255.1, PK15255.1_2, PK15256.2, PK15260.1,
PK15260.1_2, PK15266.1, PK15266.1_2, PK15266.2, PK15267.1, PK15268.1_4, PK15270.1, PK15271.1, PK15272.1, PK15274.1_2, PK15274.1_3, PK15278.1, PK15279.1, PK15281.1, PK15286.1, PK15286.1_2, PK15287.2, PK15288.1, PK15297.1, PK15297.1_2, PK15298.1, PK15302.1_4, PK15311.1_2, PK15311.1_3, PK15311.2_2,
PK15311.2_3, PK15312.1, PK15313.1, PK15316.1, PK15317.1, PK15318.1, PK15322.1, PK15323.1_3, PK15323.2_2, PK15323.2_4, PK15324.1, PK15324.2, PK15326.1, PK15326.2, PK15329.1, PK15331.1, PK15331.1_2, PK15332.1_2, PK15332.1_4, PK15332.1_5, PK15332.1_7, PK15334.1, PK15334.1_2, PK15334.2, PK15334.2_2,
PK15337.1, PK15338.1, PK15340.1_2, PK15340.2, PK15341.1_2, PK15341.2, PK15342.1, PK15342.1_2, PK15345.1, PK15345.1_2, PK15349.1, PK15351.1, PK15351.1_2, PK15351.2, PK15351.2_2, PK15352.1_2, PK15353.1, PK15355.1, PK15357.1, PK15357.1_2, PK15358.1, PK15360.1_2, PK15364.1, PK15366.1, PK15368.1_2,
PK15369.1, PK15369.1_2, PK15369.1_3, PK15369.2, PK15369.2_2, PK15372.1_2, PK15373.1_2, PK15373.1_3, PK15376.1, PK15376.1_2, PK15388.1, PK15390.1_5, PK15390.1_6, PK15393.1, PK15393.2, PK15398.1_2, PK15399.1_2, PK15412.1, PK15413.1, PK15414.2, PK15416.1_4, PK15416.2, PK15416.2_2, PK15417.1, PK15420.1_2,
PK15421.1, PK15433.1, PK15442.1_2, PK15442.1_3, PK15443.2, PK15443.2_2, PK15444.1, PK15446.1_2, PK15454.1, PK15454.2, PK15457.1, PK15457.2, PK15460.1_2, PK15462.2, PK15462.2_2, PK15463.2, PK15465.2, PK15466.1, PK15467.1_3, PK15469.1, PK15471.1, PK15471.1_2, PK15471.2, PK15471.2_2, PK15478.1,
PK15478.3, PK15480.1, PK15480.1_2, PK15480.1_3, PK15481.1, PK15484.1_2, PK15486.1, PK15486.1_2, PK15487.2, PK15491.1_6, PK15491.2_5, PK15492.1_2, PK15492.2, PK15495.1, PK15495.2_5, PK15498.1_3, PK15498.1_4, PK15499.1, PK15499.1_2, PK15500.1_4, PK15502.1_2, PK15506.1, PK15507.1_3, PK15508.1, PK15512.1,
PK15513.1_2, PK15513.1_3, PK15515.1, PK15515.1_2, PK15518.1, PK15520.1, PK15520.1_2, PK15524.1_2, PK15525.1_2, PK15525.2, PK15525.2_2, PK15532.1, PK15534.1, PK15535.1_3, PK15540.1, PK15541.1, PK15543.1, PK15545.1_2, PK15547.2, PK15547.2_2, PK15549.1, PK15550.1, PK15550.1_2, PK15553.3_2, PK15554.1_2,
PK15554.1_3, PK15556.1, PK15556.2, PK15558.2, PK15560.1, PK15563.1, PK15565.1_2, PK15566.1, PK15566.1_2, PK15568.2, PK15569.1, PK15570.1, PK15571.1, PK15571.1_2, PK15571.2, PK15571.2_2, PK15575.1, PK15575.1_2, PK15575.1_3, PK15575.2, PK15575.2_2, PK15575.2_3, PK15579.1, PK15579.1_2, PK15581.1_2,
PK15581.1_3, PK15582.2_3, PK15584.1_3, PK15585.1, PK15588.1, PK15588.1_2, PK15588.1_3, PK15588.2, PK15588.2_2, PK15588.2_3, PK15590.1, PK15592.1_2, PK15595.1, PK15598.1, PK15599.1_3, PK15600.1_2, PK15600.1_3, PK15600.1_4, PK15602.1, PK15604.1, PK15604.1_2, PK15606.1, PK15607.3_2, PK15608.1_2, PK15612.1,
PK15613.1, PK15614.1, PK15614.1_2, PK15617.1, PK15618.1, PK15620.1, PK15621.1, PK15623.1, PK15624.1, PK15626.1, PK15626.1_2, PK15629.1_2, PK15629.2, PK15629.3_3, PK15634.1, PK15637.1, PK15639.1, PK15642.1, PK15642.1_4, PK15642.1_5, PK15642.1_6, PK15642.2, PK15646.1, PK15648.1, PK15648.1_2,
PK15649.1, PK15651.1, PK15655.1, PK15658.1, PK15658.1_2, PK15658.2, PK15659.1, PK15659.1_2, PK15661.1_3, PK15667.1, PK15669.1, PK15670.1, PK15671.1_2, PK15672.1, PK15673.1, PK15675.1_2, PK15680.1, PK15681.1_4, PK15681.1_5, PK15682.1_6, PK15682.1_7, PK15682.1_8, PK15687.1, PK15691.2, PK15692.1,
PK15694.1_2, PK15695.1_2, PK15698.1, PK15701.1, PK15703.1_2, PK15703.1_3, PK15704.2, PK15705.1, PK15707.2, PK15707.2_2, PK15709.1, PK15710.1, PK15714.2_3, PK15714.2_4, PK15716.1, PK15716.1_2, PK15716.1_3, PK15717.1_4, PK15727.1, PK15728.1, PK15729.1, PK15730.1, PK15730.1_2, PK15735.1_3, PK15735.1_4,
PK15736.1_2, PK15736.1_3, PK15738.2_10, PK15742.1_2, PK15744.1_3, PK15744.1_4, PK15745.1, PK15745.1_2, PK15746.1, PK15746.1_2, PK15750.1, PK15751.1, PK15753.1_2, PK15757.1, PK15757.1_2, PK15758.1, PK15763.1, PK15764.2, PK15766.1_2, PK15767.1, PK15767.1_2, PK15770.1_3, PK15770.1_4, PK15770.1_5, PK15770.1_6,
PK15771.1, PK15771.1_2, PK15772.1, PK15772.1_2, PK15772.1_3, PK15773.1, PK15773.1_2, PK15774.1, PK15775.1, PK15775.1_2, PK15776.1_2, PK15778.1_2, PK15780.1, PK15780.1_2, PK15780.1_3, PK15780.2, PK15783.1, PK15784.1, PK15785.1, PK15786.1, PK15787.1_2, PK15788.1, PK15788.1_2, PK15792.1, PK15792.1_2,
PK15793.1_3, PK15795.1_2, PK15795.2_2, PK15797.1, PK15798.1, PK15801.1, PK15801.1_2, PK15802.1_3, PK15803.1, PK15804.1, PK15804.3, PK15805.1_5, PK15805.1_6, PK15806.1_2, PK15807.1_2, PK15807.1_4, PK15809.1, PK15810.1_5, PK15810.2, PK15811.1_3, PK15812.1_2, PK15814.1, PK15815.1, PK15820.1_2, PK15821.1_2,
PK15821.1_3, PK15823.1_2, PK15825.1, PK15825.1_2, PK15826.1, PK15826.1_2, PK15828.1, PK15829.1_4, PK15833.1, PK15834.1_2, PK15834.1_3, PK15834.1_6, PK15834.2_2, PK15834.2_3, PK15834.2_5, PK15835.1, PK15838.1_3, PK15838.1_5, PK15839.1_2, PK15840.1_2, PK15842.1, PK15843.1, PK15846.1, PK15848.1, PK15849.2,
PK15851.1, PK15851.1_2, PK15853.1, PK15858.1, PK15858.3, PK15863.1_2, PK15863.1_4, PK15865.1, PK15865.1_2, PK15867.1, PK15868.1, PK15868.1_2, PK15868.1_3, PK15869.1, PK15871.1, PK15873.1, PK15874.1_5, PK15880.1, PK15880.1_2, PK15883.1_3, PK15884.1, PK15884.1_2, PK15886.1, PK15886.1_2, PK15886.2_2,
PK15886.3, PK15892.1_5, PK15900.1, PK15900.1_3, PK15900.1_4, PK15903.2_2, PK15904.1_4, PK15905.1_3, PK15905.2_3, PK15908.1_2, PK15908.1_3, PK15909.1, PK15910.1, PK15912.1, PK15915.1, PK15915.2, PK15917.1, PK15917.1_2, PK15918.1, PK15921.1_2, PK15922.1, PK15922.2, PK15923.1, PK15924.1, PK15929.1,
PK15929.1_2, PK15932.1, PK15937.1, PK15938.1, PK15939.1, PK15942.1, PK15942.1_2, PK15944.1, PK15949.1_4, PK15949.1_5, PK15949.1_6, PK15951.1, PK15955.1, PK15959.1, PK15961.1, PK15961.1_2, PK15962.1_2, PK15964.1_2, PK15964.1_3, PK15964.1_4, PK15965.2, PK15973.1, PK15977.1, PK15977.1_2, PK15977.2,
PK15978.1_4, PK15978.1_6, PK15978.1_9, PK15978.2_2, PK15978.3_2, PK15978.3_4, PK15980.1, PK15980.1_2, PK15981.1_3, PK15982.1, PK15983.3, PK15987.1, PK15991.1, PK15992.1_2, PK15993.1, PK15993.1_2, PK15995.1_2, PK15998.1, PK15998.1_2, PK15999.1, PK16003.1, PK16004.1, PK16005.1, PK16007.1_3, PK16007.3_2,
PK16007.3_3, PK16007.3_4, PK16010.1, PK16010.2, PK16011.1, PK16015.1, PK16015.1_3, PK16022.1, PK16030.1, PK16031.1, PK16033.1_2, PK16035.1_3, PK16037.1_2, PK16039.1_2, PK16043.1, PK16045.1_3, PK16053.1, PK16055.1, PK16055.1_2, PK16057.1_3, PK16060.1_2, PK16060.1_3, PK16060.2_2, PK16060.2_3, PK16062.1,
PK16064.1, PK16064.2, PK16065.1, PK16071.1, PK16073.1_13, PK16073.1_23, PK16073.1_9, PK16077.1, PK16077.1_2, PK16078.1, PK16078.1_3, PK16081.1, PK16083.1_2, PK16083.1_3, PK16083.1_4, PK16084.1, PK16085.1, PK16086.1_2, PK16087.1_2, PK16090.1_2, PK16090.1_3, PK16090.3, PK16091.1_2, PK16093.1_4, PK16094.1,
PK16094.1_2, PK16095.1_2, PK16096.1, PK16098.1_2, PK16098.3, PK16101.1, PK16104.1, PK16106.1, PK16107.1, PK16107.2_2, PK16112.1, PK16115.1, PK16115.1_3, PK16116.1_2, PK16117.1_3, PK16122.1_3, PK16125.1_2, PK16125.1_3, PK16126.1_6, PK16128.1, PK16128.1_2, PK16130.1, PK16130.1_2, PK16131.1_2, PK16136.1,
PK16136.2, PK16137.1, PK16138.3, PK16138.3_2, PK16139.1, PK16140.1, PK16141.1_2, PK16141.1_3, PK16141.2_2, PK16141.2_3, PK16143.1, PK16147.1, PK16147.1_3, PK16148.1, PK16148.1_2, PK16150.1, PK16152.2, PK16156.1, PK16157.1, PK16157.1_3, PK16160.1, PK16162.1_2, PK16163.1, PK16164.1_2, PK16165.1,
PK16166.1, PK16169.1, PK16169.3, PK16169.4, PK16173.1, PK16174.1, PK16175.1_3, PK16175.1_5, PK16177.1_2, PK16177.1_3, PK16180.1_2, PK16182.1, PK16182.1_2, PK16182.1_3, PK16182.1_4, PK16182.1_5, PK16183.1_3, PK16183.1_4, PK16185.1, PK16185.1_3, PK16186.1, PK16189.1_2, PK16189.1_3, PK16191.1_3, PK16191.1_4,
PK16195.1, PK16195.1_2, PK16196.1, PK16196.1_2, PK16196.1_3, PK16196.1_4, PK16197.2, PK16199.1_2, PK16199.1_3, PK16200.1, PK16200.1_3, PK16200.1_4, PK16201.1_5, PK16205.2, PK16206.1, PK16209.2, PK16211.1, PK16214.1, PK16217.1_3, PK16218.2, PK16222.1, PK16223.1_3, PK16225.1_3, PK16226.1, PK16226.1_2,
PK16227.1, PK16230.1, PK16231.1_2, PK16231.1_3, PK16231.1_4, PK16235.1, PK16236.1, PK16241.1_2, PK16241.1_3, PK16241.3_2, PK16241.3_3, PK16241.9, PK16241.9_2, PK16242.1, PK16242.1_2, PK16243.1_2, PK16249.3, PK16250.1, PK16250.1_2, PK16250.1_3, PK16250.2_10, PK16250.2_12, PK16250.2_23, PK16250.2_30, PK16250.2_34,
PK16250.2_43, PK16250.3_11, PK16250.3_14, PK16250.3_15, PK16250.3_16, PK16250.3_23, PK16250.3_3, PK16250.3_4, PK16250.3_6, PK16250.3_7, PK16250.4_15, PK16250.4_16, PK16250.4_4, PK16250.4_5, PK16250.4_6, PK16252.1, PK16254.1_4, PK16256.1, PK16257.1_2, PK16258.3, PK16258.3_2, PK16261.1, PK16262.1, PK16266.1_2, PK16266.1_3,
PK16266.2, PK16266.2_2, PK16270.1, PK16272.1, PK16275.1, PK16275.1_2, PK16275.2, PK16275.2_2, PK16276.1, PK16276.1_2, PK16277.1, PK16278.1_3, PK16282.1, PK16282.1_2, PK16286.1, PK16286.1_2, PK16291.1, PK16291.1_2, PK16297.1, PK16299.1_10, PK16299.1_117, PK16299.1_140, PK16299.1_157, PK16299.1_165, PK16299.1_17,
PK16299.1_174, PK16299.1_175, PK16299.1_176, PK16299.1_179, PK16299.1_180, PK16299.1_181, PK16299.1_184, PK16299.1_195, PK16299.1_234, PK16299.1_239, PK16299.1_244, PK16299.1_250, PK16299.1_251, PK16299.1_255, PK16299.1_264, PK16299.1_271, PK16299.1_293, PK16299.1_31, PK16299.1_311, PK16299.1_326, PK16299.1_328, PK16299.1_332, PK16299.1_358, PK16299.1_369, PK16299.1_374,
PK16299.1_378, PK16299.1_47, PK16299.1_58, PK16299.1_62, PK16299.1_77, PK16299.1_8, PK16300.1_2, PK16301.1, PK16302.1, PK16304.1, PK16305.1, PK16306.2_2, PK16306.3, PK16309.1, PK16312.1_2, PK16313.1, PK16315.1_2, PK16320.1, PK16322.1, PK16322.1_2, PK16323.1_4, PK16328.1_2, PK16329.1_2, PK16331.1, PK16335.1,
PK16339.1, PK16340.1, PK16343.1, PK16343.1_2, PK16345.1, PK16346.1, PK16351.1, PK16352.1, PK16352.1_3, PK16352.2, PK16355.1, PK16356.1, PK16356.1_2, PK16356.2, PK16356.2_2, PK16356.3, PK16356.3_2, PK16358.1, PK16359.1, PK16359.2, PK16359.2_2, PK16360.2, PK16360.2_3, PK16364.1, PK16365.1,
PK16366.1, PK16366.1_2, PK16367.1, PK16367.1_2, PK16372.1, PK16374.1, PK16375.1_2, PK16377.1_2, PK16377.1_3, PK16378.3, PK16378.5, PK16378.5_2, PK16379.1, PK16379.1_4, PK16380.1_3, PK16380.1_4, PK16382.1, PK16387.1_2, PK16389.1, PK16390.1, PK16391.1, PK16393.1_2, PK16395.1_2, PK16399.1, PK16399.1_2,
PK16400.1, PK16403.1, PK16403.1_3, PK16403.2, PK16406.1, PK16409.1, PK16415.1, PK16415.1_2, PK16416.1, PK16417.1_2, PK16419.1, PK16421.11_2, PK16421.12, PK16421.12_2, PK16421.12_3, PK16421.12_5, PK16421.12_6, PK16421.5_3, PK16421.5_4, PK16421.5_7, PK16421.5_8, PK16421.5_9, PK16421.6_2, PK16421.8_2, PK16423.1,
PK16423.1_4, PK16423.2, PK16423.2_2, PK16423.2_3, PK16424.1_3, PK16426.1_2, PK16428.1, PK16428.1_2, PK16433.1, PK16435.1, PK16435.1_2, PK16435.1_3, PK16436.1, PK16436.1_2, PK16440.1, PK16441.1, PK16444.1, PK16445.1, PK16445.1_2, PK16448.1_2, PK16448.1_3, PK16448.2_3, PK16448.2_4, PK16453.1, PK16456.1,
PK16456.2, PK16457.1_7, PK16457.1_9, PK16457.2_9, PK16461.1, PK16461.1_2, PK16462.1, PK16462.1_2, PK16462.2, PK16464.1_2, PK16465.1, PK16465.1_2, PK16466.1_3, PK16469.1, PK16469.1_2, PK16473.1, PK16480.1_4, PK16480.1_5, PK16489.1, PK16489.1_2, PK16490.1, PK16492.1, PK16496.1_2, PK16496.2, PK16498.1_2,
PK16498.1_3, PK16498.2, PK16501.1, PK16501.1_2, PK16502.1, PK16504.1, PK16506.1_12, PK16506.1_16, PK16506.1_2, PK16506.1_6, PK16506.1_9, PK16508.1, PK16509.1, PK16512.1_2, PK16512.2_2, PK16513.1, PK16514.1, PK16517.1_2, PK16517.2_2, PK16519.1, PK16519.1_2, PK16522.1_2, PK16523.1_2, PK16523.1_3, PK16524.1,
PK16528.1, PK16528.1_2, PK16530.2, PK16531.1_3, PK16533.1, PK16535.1, PK16537.1, PK16541.1, PK16542.1_3, PK16545.1_3, PK16546.1_2, PK16546.2, PK16550.1, PK16554.1_2, PK16555.1, PK16556.1, PK16557.1_2, PK16558.1_3, PK16559.1, PK16559.1_2, PK16564.1_2, PK16564.1_3, PK16566.1_3, PK16568.1, PK16568.1_2,
PK16571.1_3, PK16572.1_3, PK16572.1_4, PK16580.1, PK16586.1, PK16587.1, PK16588.1, PK16589.1_2, PK16590.1_2, PK16591.1_3, PK16591.1_5, PK16591.1_6, PK16592.1, PK16592.1_2, PK16593.1, PK16594.1_2, PK16596.1, PK16599.1, PK16601.1, PK16608.1_3, PK16609.1_2, PK16611.1, PK16612.1_2, PK16617.1, PK16619.1_2,
PK16625.1, PK16626.1, PK16629.1_2, PK16630.1, PK16635.1, PK16637.1_2, PK16637.1_3, PK16638.1, PK16640.2, PK16643.1, PK16644.1, PK16646.1, PK16646.1_2, PK16647.1_2, PK16647.1_3, PK16651.1_2, PK16652.1, PK16655.1_3, PK16655.2_3, PK16661.1_2, PK16663.1, PK16665.1, PK16668.1, PK16668.1_2, PK16669.1,
PK16670.1, PK16674.1_2, PK16675.1, PK16676.1, PK16677.1, PK16680.1, PK16686.1_2, PK16687.1, PK16690.1, PK16690.1_2, PK16693.1, PK16693.2_2, PK16699.1_2, PK16702.1, PK16702.1_3, PK16702.1_5, PK16702.1_6, PK16702.2, PK16702.2_2, PK16702.3, PK16702.3_2, PK16702.3_3, PK16702.4, PK16702.4_2, PK16703.1,
PK16703.1_3, PK16703.2, PK16703.2_2, PK16704.1, PK16704.1_2, PK16708.1_3, PK16708.2_2, PK16708.3_2, PK16710.1_2, PK16711.1_2, PK16712.1, PK16713.1, PK16713.1_2, PK16713.1_4, PK16713.1_5, PK16713.2, PK16713.2_2, PK16713.3, PK16714.1, PK16724.1, PK16724.1_3, PK16726.1_2, PK16727.4_3, PK16731.1, PK16731.1_2,
PK16734.1, PK16735.2_3, PK16735.3, PK16735.3_4, PK16735.7, PK16735.7_2, PK16736.1, PK16739.1, PK16740.1, PK16741.1, PK16744.1, PK16745.1, PK16746.2, PK16751.1, PK16754.1, PK16754.1_2, PK16756.1, PK16761.2_2, PK16761.2_3, PK16761.4, PK16762.1_2, PK16765.1, PK16768.1, PK16768.1_2, PK16770.1,
PK16772.12, PK16772.12_2, PK16772.12_3, PK16772.13, PK16772.14_4, PK16772.2_2, PK16772.9, PK16775.1, PK16778.1, PK16778.1_2, PK16778.1_3, PK16778.2, PK16781.1, PK16783.1, PK16783.1_2, PK16783.1_3, PK16783.2_3, PK16787.1, PK16790.1, PK16796.2, PK16798.1_2, PK16799.1, PK16803.1, PK16804.1, PK16805.1,
PK16805.2, PK16807.1_2, PK16808.1_2, PK16812.1, PK16812.1_3, PK16812.1_4, PK16814.1_3, PK16814.1_4, PK16816.1, PK16816.1_2, PK16819.1_2, PK16824.1, PK16825.1_2, PK16827.1_5, PK16828.1, PK16831.1_2, PK16832.1, PK16832.1_2, PK16832.1_3, PK16836.1, PK16836.1_3, PK16838.1, PK16838.1_3, PK16838.1_4, PK16844.1_2,
PK16846.1_2, PK16847.1, PK16848.1, PK16848.1_2, PK16851.1, PK16852.1_3, PK16852.1_4, PK16852.2, PK16852.2_2, PK16853.1, PK16854.1_3, PK16854.1_4, PK16854.2, PK16854.2_2, PK16855.1, PK16855.1_2, PK16856.1, PK16857.1, PK16859.1_2, PK16860.1, PK16860.2, PK16861.1_3, PK16867.1, PK16867.1_4, PK16868.1,
PK16869.1, PK16870.1, PK16875.1, PK16876.1, PK16876.1_2, PK16877.1, PK16878.1_2, PK16878.1_3, PK16880.1, PK16884.3, PK16885.1_2, PK16886.1, PK16886.1_3, PK16886.2, PK16887.1, PK16888.1_2, PK16888.2, PK16889.1, PK16890.1, PK16894.1, PK16895.1_2, PK16895.1_3, PK16895.1_5, PK16895.2, PK16897.11_2,
PK16897.12_2, PK16897.12_3, PK16897.13, PK16897.14, PK16897.15_2, PK16897.16, PK16897.1_2, PK16897.1_3, PK16897.2_2, PK16897.2_3, PK16897.3_2, PK16897.3_3, PK16897.4, PK16897.5, PK16897.5_2, PK16897.8, PK16897.9, PK16897.9_2, PK16898.1_2, PK16898.1_3, PK16899.2, PK16901.1, PK16902.1, PK16902.1_2, PK16902.1_3,
PK16906.1_9, PK16906.2_4, PK16906.3, PK16908.1_2, PK16910.1, PK16910.1_2, PK16910.1_3, PK16911.1, PK16911.1_2, PK16912.1, PK16914.1_2, PK16915.1, PK16917.1, PK16917.1_2, PK16917.1_4, PK16917.2, PK16917.2_3, PK16918.1, PK16918.1_2, PK16921.1, PK16925.1, PK16925.1_3, PK16925.1_4, PK16926.1, PK16926.1_2,
PK16926.1_4, PK16927.1, PK16930.1, PK16934.1_3, PK16934.1_4, PK16935.1, PK16939.1, PK16940.1_2, PK16942.1, PK16943.1, PK16945.1, PK16945.1_2, PK16945.1_3, PK16948.1_2, PK16950.1, PK16950.1_2, PK16951.1_6, PK16951.1_7, PK16952.1_3, PK16953.1_2, PK16956.1_2, PK16956.1_4, PK16958.1_2, PK16960.1, PK16962.1_2,
PK16962.1_3, PK16969.1, PK16969.1_2, PK16970.1, PK16974.1, PK16975.1, PK16977.1, PK16983.1, PK16985.1_3, PK16985.1_4, PK16985.2_2, PK16985.2_3, PK16988.1, PK16990.1, PK16993.1, PK16993.1_2, PK16994.1, PK16994.1_2, PK16995.1_2, PK16996.1, PK16997.1_3, PK17000.1, PK17001.1, PK17003.1_4, PK17006.1_2,
PK17007.1_2, PK17007.2, PK17008.1, PK17010.1, PK17012.1_3, PK17012.1_4, PK17015.1_2, PK17021.1_2, PK17021.1_3, PK17021.1_4, PK17021.1_6, PK17022.1, PK17023.1_3, PK17024.2, PK17024.2_2, PK17024.2_3, PK17024.3, PK17024.3_2, PK17025.1_4, PK17025.1_5, PK17026.2_2, PK17026.2_3, PK17026.2_4, PK17030.1_5, PK17032.1,
PK17032.1_2, PK17038.1, PK17042.1_4, PK17045.1, PK17045.1_2, PK17047.1, PK17047.2, PK17048.1, PK17052.1, PK17053.1, PK17056.1, PK17056.1_2, PK17059.1, PK17062.2, PK17062.2_2, PK17067.1, PK17069.1_2, PK17072.1, PK17072.1_2, PK17073.1_2, PK17075.1, PK17075.1_2, PK17075.1_3, PK17076.2, PK17077.1_3,
PK17077.2_3, PK17077.3, PK17078.1, PK17082.1, PK17083.1, PK17083.1_2, PK17086.1, PK17089.1_2, PK17092.1, PK17092.1_3, PK17092.1_4, PK17093.1, PK17093.1_2, PK17094.1_2, PK17099.1, PK17100.1_2, PK17101.1_2, PK17103.1, PK17103.1_3, PK17104.1_4, PK17105.1, PK17107.1, PK17108.1, PK17112.1, PK17112.1_4,
PK17116.1, PK17116.1_2, PK17116.1_3, PK17117.1, PK17117.1_2, PK17118.1_3, PK17121.1, PK17121.1_2, PK17122.1, PK17124.1, PK17124.2, PK17134.1_3, PK17135.1, PK17136.1_2, PK17136.2, PK17137.1, PK17139.1, PK17141.1_2, PK17145.1_4, PK17148.1, PK17148.1_3, PK17150.1, PK17150.2, PK17153.1_2, PK17154.1,
PK17154.1_2, PK17160.1, PK17160.1_2, PK17161.1_3, PK17166.1, PK17167.1_4, PK17169.2, PK17170.1_2, PK17177.1, PK17179.1, PK17180.1, PK17180.1_3, PK17181.1_2, PK17181.1_3, PK17185.2, PK17185.3, PK17186.1, PK17188.1_3, PK17188.1_4, PK17190.1_2, PK17190.1_3, PK17190.2, PK17192.1, PK17195.1, PK17195.1_2,
PK17197.1, PK17197.1_3, PK17200.2_2, PK17200.3, PK17202.1, PK17204.1_2, PK17205.1_6, PK17207.1_2, PK17207.1_3, PK17214.1_4, PK17214.2_2, PK17215.1, PK17216.1, PK17217.1, PK17217.2, PK17221.1, PK17221.1_2, PK17223.1, PK17225.1, PK17226.1, PK17231.2, PK17233.1_2, PK17233.1_3, PK17234.1, PK17235.1,
PK17239.2_3, PK17239.2_4, PK17242.1_2, PK17242.1_3, PK17244.1_2, PK17246.1_2, PK17246.1_3, PK17248.2, PK17249.1_2, PK17250.1_4, PK17254.1, PK17255.1_2, PK17256.1, PK17258.1, PK17260.2_2, PK17260.3, PK17262.1, PK17264.1_2, PK17271.1_2, PK17271.1_3, PK17271.1_4, PK17271.1_5, PK17274.1, PK17274.1_3, PK17277.1,
PK17279.1, PK17279.1_3, PK17282.2, PK17282.3, PK17282.4, PK17283.1, PK17286.1, PK17289.1, PK17290.1, PK17290.1_2, PK17290.2, PK17290.2_2, PK17291.2_4, PK17291.2_5, PK17291.5, PK17291.5_2, PK17291.7, PK17291.7_2, PK17291.9, PK17292.1, PK17292.1_2, PK17293.1, PK17293.1_2, PK17299.1, PK17299.1_5,
PK17299.1_6, PK17299.2, PK17303.1, PK17304.1_2, PK17305.1, PK17305.1_2, PK17306.1, PK17308.1_2, PK17315.1, PK17316.1, PK17319.1, PK17319.1_2, PK17322.1, PK17323.1_5, PK17324.1, PK17327.1, PK17327.1_2, PK17330.1, PK17333.1_2, PK17335.1, PK17338.1, PK17341.1, PK17342.2, PK17343.1_2, PK17348.1_2,
PK17349.1, PK17350.1_2, PK17352.1_2, PK17352.2, PK17353.1, PK17354.1_4, PK17356.1_3, PK17362.1, PK17362.1_2, PK17366.1, PK17366.1_2, PK17369.10, PK17369.1_17, PK17369.1_21, PK17369.1_3, PK17369.1_31, PK17369.1_32, PK17369.1_33, PK17369.1_34, PK17369.1_35, PK17369.1_37, PK17369.1_4, PK17369.1_47, PK17369.1_53, PK17369.1_55,
PK17369.1_56, PK17369.1_65, PK17369.1_7, PK17369.1_75, PK17369.1_8, PK17369.1_9, PK17369.2_4, PK17369.2_5, PK17369.3_3, PK17369.3_5, PK17369.3_8, PK17369.4, PK17369.6_2, PK17369.6_3, PK17369.9_14, PK17369.9_16, PK17369.9_2, PK17369.9_5, PK17369.9_8, PK17369.9_9, PK17370.1, PK17371.1, PK17373.1, PK17376.1, PK17376.1_2,
PK17379.1, PK17383.2_2, PK17387.1, PK17392.1, PK17392.1_2, PK17393.1, PK17397.1, PK17405.1_2, PK17408.1, PK17408.1_2, PK17409.1_2, PK17409.1_3, PK17410.2, PK17412.1_3, PK17415.1, PK17415.2, PK17420.1, PK17421.1, PK17424.1, PK17425.1, PK17425.1_2, PK17428.1_16, PK17428.1_18, PK17428.2, PK17428.2_2,
PK17432.1, PK17436.1, PK17437.1, PK17437.2, PK17441.1_2, PK17442.1, PK17442.2, PK17443.1, PK17443.1_2, PK17443.2, PK17445.1, PK17445.1_2, PK17445.1_3, PK17445.3, PK17450.1, PK17453.1, PK17457.1, PK17458.1_2, PK17462.1_2, PK17465.1, PK17465.1_2, PK17468.1, PK17468.2, PK17468.3, PK17469.1,
PK17469.1_2, PK17471.1, PK17473.1, PK17473.1_2, PK17476.1, PK17476.1_2, PK17483.1, PK17484.1, PK17484.1_2, PK17489.1_2, PK17493.1, PK17493.1_2, PK17493.1_4, PK17493.1_5, PK17493.2_2, PK17495.1, PK17495.2, PK17495.2_2, PK17495.3, PK17496.1, PK17496.1_2, PK17497.1, PK17500.1, PK17501.3, PK17502.1_3,
PK17502.2_2, PK17502.2_3, PK17502.3, PK17502.3_2, PK17503.1_3, PK17504.1, PK17507.1, PK17507.1_2, PK17507.2, PK17507.4_2, PK17507.5_2, PK17507.6, PK17507.6_3, PK17507.8, PK17507.8_2, PK17508.1, PK17508.1_2, PK17510.1_2, PK17510.1_3, PK17513.1, PK17514.1_3, PK17514.1_4, PK17518.1_13, PK17518.1_16, PK17519.1,
PK17519.1_2, PK17520.1, PK17523.1, PK17524.2_2, PK17529.1_3, PK17531.1_2, PK17531.1_6, PK17534.1, PK17535.1, PK17539.2, PK17539.3, PK17540.1, PK17541.1, PK17541.1_2, PK17541.1_3, PK17542.1_4, PK17543.1_2, PK17543.1_3, PK17544.1, PK17545.1, PK17546.1, PK17548.1, PK17548.2, PK17552.1, PK17552.1_3,
PK17554.2_5, PK17554.4, PK17557.1, PK17557.2, PK17560.2_2, PK17560.5, PK17561.1, PK17561.1_2, PK17561.2, PK17561.2_2, PK17563.1, PK17569.1_2, PK17573.1, PK17574.1, PK17575.1_4, PK17575.2, PK17577.1, PK17578.1, PK17582.1_4, PK17582.2_3, PK17582.2_4, PK17584.1, PK17585.1, PK17589.1, PK17589.1_2,
PK17590.1, PK17598.1, PK17598.1_2, PK17602.3, PK17604.1, PK17604.2, PK17605.1_2, PK17606.1, PK17607.1_3, PK17613.1_3, PK17615.1, PK17622.1, PK17623.1_2, PK17624.1, PK17624.1_3, PK17625.1, PK17625.1_2, PK17632.1, PK17641.1, PK17642.1, PK17644.1_2, PK17645.1, PK17654.1, PK17658.1_3, PK17658.2_2,
PK17661.1_4, PK17661.1_6, PK17663.1, PK17663.1_2, PK17670.1, PK17671.1, PK17672.1, PK17674.1_2, PK17675.1, PK17676.1, PK17678.1, PK17680.1, PK17682.1, PK17685.1_4, PK17686.1, PK17689.1, PK17692.1, PK17692.1_2, PK17692.2, PK17693.1, PK17694.1, PK17707.1_12, PK17707.1_13, PK17707.1_17, PK17707.1_2,
PK17707.1_37, PK17707.1_39, PK17707.1_4, PK17707.1_40, PK17707.1_41, PK17707.1_44, PK17707.1_56, PK17707.1_59, PK17707.1_7, PK17707.1_9, PK17707.2, PK17707.2_13, PK17707.2_16, PK17707.2_18, PK17707.2_19, PK17707.2_2, PK17707.2_25, PK17707.2_35, PK17707.2_37, PK17707.2_39, PK17707.2_4, PK17707.2_48, PK17707.2_5, PK17707.2_52, PK17707.2_55,
PK17707.2_7, PK17708.1_2, PK17708.1_3, PK17711.1_2, PK17715.1, PK17715.1_2, PK17716.1, PK17717.1_2, PK17720.1, PK17725.1, PK17726.1_8, PK17728.1_2, PK17728.1_3, PK17730.1, PK17730.1_2, PK17734.1, PK17738.1_2, PK17741.1_2, PK17741.2_3, PK17744.1, PK17744.1_2, PK17745.1, PK17746.1_4, PK17747.1, PK17750.1_2,
PK17751.1, PK17751.1_2, PK17751.2, PK17751.2_2, PK17753.1, PK17760.1, PK17760.2, PK17763.1, PK17766.1, PK17767.1, PK17769.1, PK17773.1_2, PK17776.1, PK17779.1, PK17779.1_3, PK17779.1_4, PK17780.1, PK17783.3, PK17785.1, PK17786.1_2, PK17788.1, PK17790.1, PK17792.1_3, PK17793.2, PK17796.2_2,
PK17797.1, PK17797.1_2, PK17798.1, PK17800.1, PK17801.1, PK17804.1, PK17807.1, PK17807.1_2, PK17810.1_3, PK17810.1_4, PK17812.1, PK17814.1_2, PK17814.1_3, PK17818.1, PK17819.1, PK17819.1_2, PK17820.1, PK17831.2, PK17832.2, PK17835.1, PK17836.1, PK17837.1, PK17839.1_2, PK17840.1_2, PK17841.1,
PK17841.1_2, PK17843.1, PK17846.1_3, PK17846.1_4, PK17848.1, PK17849.1_3, PK17850.1, PK17853.1, PK17853.2, PK17855.1, PK17856.1_2, PK17857.1_2, PK17857.1_3, PK17859.1, PK17861.1, PK17861.2, PK17864.1, PK17869.1, PK17869.1_2, PK17869.1_3, PK17870.1, PK17872.1_3, PK17873.1_4, PK17873.1_5, PK17874.1_4,
PK17878.1, PK17888.1_2, PK17888.1_4, PK17888.2, PK17888.2_2, PK17889.1_3, PK17889.1_4, PK17896.1, PK17896.2, PK17897.1, PK17898.1_5, PK17898.2_3, PK17899.1_3, PK17902.1, PK17905.1, PK17905.1_2, PK17909.1, PK17909.1_2, PK17911.1_3, PK17912.1_2, PK17912.1_3, PK17912.2_2, PK17914.1_3, PK17915.1, PK17916.1,
PK17918.1_2, PK17920.1, PK17924.1_4, PK17925.1_3, PK17926.1, PK17926.1_2, PK17926.1_4, PK17928.1, PK17929.1, PK17930.1, PK17935.1, PK17935.2, PK17936.1, PK17936.1_2, PK17938.1, PK17939.1, PK17939.1_2, PK17940.1, PK17943.1_2, PK17943.1_3, PK17951.1, PK17955.1, PK17956.1, PK17958.1, PK17962.1_4,
PK17965.1_2, PK17967.1_2, PK17967.1_3, PK17970.1_2, PK17971.1, PK17971.1_2, PK17972.1, PK17973.1_2, PK17973.1_3, PK17978.1, PK17978.1_2, PK17980.1, PK17982.1_3, PK17984.1, PK17985.1, PK17986.1, PK17990.1, PK17992.1, PK17994.1_3, PK17996.1_2, PK18002.1, PK18006.1_2, PK18007.1, PK18010.1, PK18011.1,
PK18014.1, PK18015.1, PK18016.1_3, PK18016.2, PK18018.1_2, PK18018.1_3, PK18018.2_2, PK18018.2_3, PK18018.2_4, PK18018.2_6, PK18018.2_7, PK18018.3_2, PK18018.3_4, PK18018.3_5, PK18018.6, PK18022.1_2, PK18022.2, PK18022.3, PK18026.1, PK18026.1_2, PK18027.1_4, PK18027.1_5, PK18028.1, PK18029.1, PK18030.1,
PK18034.1, PK18035.1_2, PK18038.1, PK18038.1_2, PK18038.1_4, PK18041.1_2, PK18042.1_2, PK18043.1, PK18043.1_2, PK18044.1, PK18048.1, PK18049.1, PK18049.1_3, PK18050.1, PK18052.1_2, PK18052.1_3, PK18054.1, PK18055.1, PK18057.1_2, PK18057.1_3, PK18057.2, PK18059.1, PK18063.1, PK18065.1, PK18066.1_2,
PK18067.1_3, PK18068.1, PK18070.1, PK18071.1, PK18073.1, PK18073.2, PK18073.2_2, PK18074.1, PK18075.1, PK18081.1, PK18081.1_2, PK18081.3, PK18082.1, PK18082.2, PK18083.1, PK18083.1_2, PK18086.1_4, PK18088.1_2, PK18088.1_3, PK18089.1, PK18092.1, PK18095.1_2, PK18096.1_3, PK18098.1_2, PK18100.1_4,
PK18101.1, PK18102.1, PK18104.1, PK18109.1_2, PK18109.1_3, PK18109.2, PK18109.2_2, PK18110.1, PK18112.1_2, PK18119.1, PK18123.1, PK18124.1, PK18124.1_2, PK18125.1, PK18125.1_2, PK18125.1_3, PK18127.1, PK18130.2, PK18131.1, PK18131.1_2, PK18131.2, PK18131.2_2, PK18133.1, PK18134.1, PK18134.1_2,
PK18134.2, PK18134.2_2, PK18136.1, PK18137.1_2, PK18139.1_2, PK18139.1_3, PK18139.1_4, PK18140.2, PK18142.1_2, PK18144.1, PK18145.1_2, PK18145.1_3, PK18145.3, PK18148.1, PK18148.1_2, PK18149.1, PK18154.1_2, PK18157.1, PK18161.5, PK18162.1, PK18162.1_2, PK18163.1, PK18163.1_2, PK18164.1, PK18164.1_2,
PK18166.1, PK18166.1_3, PK18168.1, PK18168.1_2, PK18168.2, PK18168.2_2, PK18173.1_2, PK18174.1_2, PK18177.1, PK18181.2, PK18183.1, PK18183.2, PK18183.2_2, PK18183.3, PK18188.1, PK18188.1_2, PK18190.1_2, PK18190.1_4, PK18194.2, PK18195.1, PK18195.1_2, PK18198.1_2, PK18198.1_3, PK18198.2_2, PK18198.2_3,
PK18198.3_2, PK18200.1, PK18200.3, PK18200.4, PK18204.1_2, PK18205.3, PK18208.1_2, PK18208.1_3, PK18208.1_4, PK18208.2, PK18209.1_4, PK18209.1_5, PK18212.1, PK18212.1_2, PK18214.1, PK18215.1_4, PK18216.1, PK18217.1, PK18218.1, PK18221.1, PK18222.1_2, PK18222.1_3, PK18224.1, PK18225.1, PK18237.1,
PK18237.1_2, PK18239.1, PK18242.1, PK18242.1_2, PK18242.1_3, PK18243.1, PK18245.1, PK18246.1, PK18248.1, PK18249.4, PK18250.1_2, PK18250.1_4, PK18250.2_3, PK18251.1, PK18251.1_2, PK18253.1_2, PK18254.1_2, PK18255.1, PK18255.2, PK18256.1, PK18257.1, PK18258.1_3, PK18259.1_3, PK18265.1, PK18265.1_2,
PK18269.1, PK18276.1, PK18277.1, PK18279.1, PK18281.1, PK18282.1, PK18282.1_2, PK18285.1_2, PK18285.1_3, PK18286.1_2, PK18289.1_2, PK18289.1_3, PK18290.1_2, PK18293.2_2, PK18295.1, PK18295.1_4, PK18296.1, PK18296.1_2, PK18297.1, PK18299.1, PK18301.1, PK18307.1, PK18310.1_3, PK18312.1, PK18312.1_2,
PK18312.1_4, PK18312.2, PK18318.1_3, PK18320.1, PK18323.1, PK18324.1, PK18330.1_2, PK18339.1_2, PK18341.1, PK18341.1_3, PK18343.1, PK18345.1, PK18346.1, PK18355.1, PK18355.1_2, PK18359.1, PK18360.1_2, PK18360.2, PK18364.1, PK18367.1, PK18369.1, PK18372.1, PK18373.1, PK18376.1, PK18377.1_2,
PK18377.1_3, PK18378.1, PK18379.1_2, PK18379.1_4, PK18383.1, PK18383.1_3, PK18383.1_4, PK18384.1_2, PK18384.1_4, PK18385.1, PK18387.1, PK18389.1, PK18393.1, PK18393.1_2, PK18396.1_2, PK18398.1_2, PK18399.1_3, PK18401.1, PK18402.1, PK18402.1_3, PK18403.1_2, PK18403.1_3, PK18403.2_2, PK18404.1, PK18404.1_2,
PK18405.1_3, PK18406.1_3, PK18406.2_2, PK18407.1, PK18407.1_2, PK18410.1_3, PK18411.1, PK18411.1_2, PK18413.1, PK18414.1, PK18414.1_2, PK18415.1_2, PK18415.1_3, PK18415.1_4, PK18417.1, PK18419.1, PK18420.1, PK18420.1_2, PK18424.1, PK18424.1_2, PK18424.1_3, PK18424.3_3, PK18424.3_4, PK18424.3_7, PK18424.4_2,
PK18424.5, PK18424.5_4, PK18425.1, PK18426.1, PK18428.1_3, PK18430.1_3, PK18433.1, PK18433.1_2, PK18434.1_2, PK18434.1_3, PK18434.1_4, PK18434.1_5, PK18437.1, PK18440.1, PK18440.1_2, PK18442.1, PK18444.3, PK18444.4, PK18445.1, PK18448.1, PK18448.1_2, PK18453.1, PK18455.1_2, PK18455.2, PK18456.1,
PK18457.1, PK18457.1_2, PK18457.2, PK18457.2_2, PK18464.1, PK18467.1_3, PK18469.1_2, PK18469.1_3, PK18469.2, PK18469.4, PK18471.1_3, PK18474.1, PK18475.1, PK18476.2, PK18477.1_2, PK18477.1_3, PK18478.1, PK18480.1_2, PK18485.1, PK18488.1, PK18492.1, PK18492.1_2, PK18495.1, PK18501.1_4, PK18504.1
